Protein biosynthesis > ribosome biogenesis > small ribosomal subunit (SSU) > SSU processome > pre-40S ribosomal subunit nuclear assembly > UtpC module
Zea mays, MapMan bin assignment (MapMan store resource 537)

Identifier: 17.1.3.2.1.4
Parent bin: Protein biosynthesis > ribosome biogenesis > small ribosomal subunit (SSU) > SSU processome > pre-40S ribosomal subunit nuclear assembly
Child terms with annotated genes: Protein biosynthesis > ribosome biogenesis > small ribosomal subunit (SSU) > SSU processome > pre-40S ribosomal subunit nuclear assembly > UtpC module > assembly factor (UTP22) (1); Protein biosynthesis > ribosome biogenesis > small ribosomal subunit (SSU) > SSU processome > pre-40S ribosomal subunit nuclear assembly > UtpC module > assembly factor (RRP7) (1)

Protein biosynthesis > ribosome biogenesis > small ribosomal subunit (SSU) > SSU processome > pre-40S ribosomal subunit nuclear assembly > UtpC module > assembly factor (UTP22) (1):
LOC100280396

Protein biosynthesis > ribosome biogenesis > small ribosomal subunit (SSU) > SSU processome > pre-40S ribosomal subunit nuclear assembly > UtpC module > assembly factor (RRP7) (1):
- LOC100193550 (rRNA processing 7-like)
